Oxidative phosphorylation - Aspergillus fumigatus
KEGG pathway afm00190
Organism: Aspergillus fumigatus (Eukaryotes > Fungi > Ascomycetes > Eurotiomycetes)
Derived from the reference map by orthology, which does not show that the pathway is active here.
Class: Metabolism > Energy metabolism

## Reactions
Succinate + Quinone => Fumarate + Hydroquinone. Quinone + Succinate <=> Hydroquinone + Fumarate (R02164, EC 1.3.5.1). Catalysed by succinate dehydrogenase (ubiquinone) flavoprotein subunit: AFUA_3G07810; succinate dehydrogenase (ubiquinone) iron-sulfur subunit: AFUA_5G10370; succinate dehydrogenase (ubiquinone) cytochrome b560 subunit: AFUA_5G09680; succinate dehydrogenase (ubiquinone) membrane anchor subunit: AFUA_1G15590.
Ubiquinone + NADH + H+ => Ubiquinol + NAD+. Ubiquinone + NADH + H+ + 4 H+ <=> Ubiquinol + NAD+ + 4 H+ (R11945, EC 7.1.1.2). Catalysed by NADH dehydrogenase (ubiquinone) Fe-S protein 1: AFUA_5G04370; NADH dehydrogenase (ubiquinone) Fe-S protein 2: AFUA_2G13710; NADH dehydrogenase (ubiquinone) Fe-S protein 3: AFUA_6G08810; NADH dehydrogenase (ubiquinone) Fe-S protein 7: AFUA_4G05860; NADH dehydrogenase (ubiquinone) Fe-S protein 8: AFUA_1G06610; NADH dehydrogenase (ubiquinone) flavoprotein 1: AFUA_4G11050; NADH dehydrogenase (ubiquinone) flavoprotein 2: AFUA_2G09130.
Ubiquinone + Succinate <=> Ubiquinol + Fumarate (R13223, EC 1.3.5.1). Catalysed by succinate dehydrogenase (ubiquinone) flavoprotein subunit: AFUA_3G07810; succinate dehydrogenase (ubiquinone) iron-sulfur subunit: AFUA_5G10370.

## Other genes on the map
AFUA_1G02070: cytochrome C1/Cyt1 [K00413]
AFUA_1G02480: P-type ATPase [K01535; EC 7.1.2.1]
AFUA_1G03100: ATP synthase delta chain, mitochondrial precursor, putative [K02134]
AFUA_1G03510: ATP synthase gamma chain, mitochondrial precursor, putative [K02136]
AFUA_1G05820: hypothetical protein [K03938]
AFUA_1G06620: acyl carrier protein [K03955]
AFUA_1G10670: Vacuolar ATP synthase subunit H [K02144]
AFUA_1G10810: vacuolar ATP synthase subunit c [K02148]
AFUA_1G11960: alternative NADH-dehydrogenase [K03885; EC 1.6.5.9]
AFUA_1G12290: NADH-ubiquinone oxidoreductase 19 kDa subunit [K03952]
AFUA_1G13480: ubiquinol-cytochrome C reductase complex subunit UcrQ, putative [K00418]
AFUA_1G16280: mitochondrial F1F0-ATP synthase g subunit [K02140]
AFUA_2G02275: mitochondrial F1F0 ATP synthase subunit Atp18 [K02142]
AFUA_2G03010: cytochrome c subunit Vb [K02265]
AFUA_2G05450: NADH-ubiquinone oxidoreductase 64 kDa subunit [K03885; EC 1.6.5.9]
AFUA_2G05500: NADH-ubiquinone oxidoreductase 18 kDa subunit [K03937]
AFUA_2G05510: mitochondrial F1F0 ATP synthase subunit F (Atp17), putative [K02139]
AFUA_2G09310: Mitochondrial ATP synthase epsilon chain domain-containing protein [K02135]
AFUA_2G10600: NADH-ubiquinone oxidoreductase 299 kDa subunit, putative [K03949]
AFUA_2G11330: V-type ATPase F subunit [K02151]
AFUA_2G12260: cytochrome c oxidase assembly protein Cox11 [K02258]
AFUA_2G12400: ATP synthase oligomycin sensitivity conferral protein, putative [K02137]
AFUA_2G13010: cytochrome c oxidase polypeptide vib [K02267]
AFUA_2G13110: cytochrome c [K08738]
AFUA_2G13240: V-type ATPase, B subunit [K02147]
AFUA_2G15560: V-ATPase proteolipid subunit Ppa1 [K03661]
AFUA_3G06190: cytochrome c oxidase subunit VIa [K02266]
AFUA_3G07640: plasma membrane H+-ATPase Pma1 [K01535; EC 7.1.2.1]
AFUA_3G07690: cytochrome c oxidase copper chaperone Cox17 [K02260]
AFUA_3G08380: inorganic diphosphatase [K01507; EC 3.6.1.1]
AFUA_3G10630: mitochondrial F1F0 ATP synthase subunit Atp14 [K02141]
AFUA_3G12370: vacuolar ATP synthase 16 kDa proteolipid subunit, putative [K02155]
AFUA_3G13390: vacuolar ATP synthase subunit d [K02146]
AFUA_3G13910: NADH-ubiquinone oxidoreductase B18 subunit [K03963]
AFUA_3G14440: cytochrome c oxidase family protein [K02269]
AFUA_4G06790: ubiquinol-cytochrome c reductase complex 14 kDa protein [K00417]
AFUA_4G07150: cytochrome c subunit [K02272]
AFUA_4G08340: heme a biosynthesis protein [K02257; EC 2.5.1.141]
AFUA_4G09360: ATP synthase subunit ATP9 [K02128]
AFUA_4G11300: vacuolar ATPase 98 kDa subunit [K02154]
AFUA_4G11390: ubiquinol-cytochrome c reductase complex 17 kd protein [K00416]
AFUA_5G02080: NADH-ubiquinone oxidoreductase [K03939]
AFUA_5G02370: vacuolar ATP synthase catalytic subunit A [K02145; EC 7.1.2.2]
AFUA_5G02750: cytochrome c oxidase subunit Va [K02264]
AFUA_5G03550: plasma membrane H(+)ATPase [K01535; EC 7.1.2.1]
AFUA_5G04210: ubiquinol-cytochrome C reductase complex core protein 2 [K00415]
AFUA_5G07380: NADH-ubiquinone oxidoreductase B12 subunit [K03959]
AFUA_5G08560: vacuolar ATPase proteolipid subunit c [K02155]
AFUA_5G10550: ATP synthase F1, beta subunit [K02133; EC 7.1.2.2]
AFUA_5G10560: cytochrome c oxidase subunit V [K02263]
AFUA_5G10610: ubiquinol-cytochrome c reductase iron-sulfur subunit precursor [K00411; EC 7.1.1.8]
AFUA_5G11920: vacuolar ATP synthase subunit D [K02149]
AFUA_6G02090: ATP synthase subunit E [K02150]
AFUA_6G02960: NADH-ubiquinone oxidoreductase 105 kDa subunit [K03946]
AFUA_6G03810: ATP synthase D chain, mitochondrial [K02138]
AFUA_6G04620: NADH-ubiquinone oxidoreductase B14 subunit [K03950]
AFUA_6G07670: cytochrome c oxidase assembly protein cox15 [K02259; EC 1.17.99.9]
AFUA_6G08490: inorganic diphosphatase [K01507; EC 3.6.1.1]
AFUA_6G12790: NADH-ubiquinone oxidoreductase 39 kDa subunit [K03953]
AFUA_7G02020: hypothetical protein [K02152]
AFUA_7G02360: hypothetical protein [K03964]
AFUA_8G05320: mitochondrial F1 ATPase subunit alpha [K02132]
AFUA_8G05440: mitochondrial ATPase subunit ATP4 [K02127]

## Compounds on the reference map, across all species
H2O; ATP; NAD+; NADH; Oxygen; ADP; Orthophosphate; Diphosphate; Succinate; H+; Fumarate; Triphosphate

## Modules complete in this genome
NADH dehydrogenase (ubiquinone) Fe-S protein/flavoprotein complex, mitochondria (M00143)
Succinate dehydrogenase (ubiquinone) (M00148)
